RNA polymerase in Terrihabitans soli IZ6

Genome GCF_014191545.1 (Alphaproteobacteria); 7 of 16 orthologous groups present.

- RpoA, DNA-directed RNA polymerase, alpha subunit/40 kD subunit (COG0202): IZ6_RS09640 (WP_222874851.1, 338 aa)
- RpoB, DNA-directed RNA polymerase, beta subunit/140 kD subunit (COG0085): IZ6_RS09805 (WP_222874883.1, 1368 aa)
- RpoC, DNA-directed RNA polymerase, beta' subunit/160 kD subunit (COG0086): IZ6_RS09800 (WP_222874882.1, 1401 aa)
- RpoD, DNA-directed RNA polymerase, sigma subunit (sigma70/sigma32) (COG0568): IZ6_RS01625 (WP_222876289.1, 290 aa), IZ6_RS03230 (WP_222876577.1, 295 aa), IZ6_RS11510 (WP_222875195.1, 678 aa)
- RpoE, DNA-directed RNA polymerase specialized sigma subunit, sigma24 family (COG1595): IZ6_RS00505 (WP_222876085.1, 197 aa), IZ6_RS00515 (WP_222876087.1, 266 aa), IZ6_RS05990 (WP_225874017.1, 185 aa), IZ6_RS06510 (WP_222877187.1, 198 aa), IZ6_RS06560 (WP_222877195.1, 176 aa), IZ6_RS06800 (WP_222877240.1, 165 aa), IZ6_RS08465 (WP_222874633.1, 232 aa), IZ6_RS11580 (WP_222875209.1, 176 aa), IZ6_RS14610 (WP_222875769.1, 186 aa)
- RpoN, DNA-directed RNA polymerase specialized sigma subunit, sigma54 homolog (COG1508): IZ6_RS14145 (WP_222875681.1, 507 aa)
- RpoZ, DNA-directed RNA polymerase, subunit K/omega (COG1758): IZ6_RS06075 (WP_222877104.1, 128 aa)
Not found in this genome: RpoE (COG3343), RpoEps (COG5503), RpoF (COG1460), FliA (COG1191), RPB5 (COG2012), RPB7 (COG1095), RPB9 (COG1594), RPB11 (COG1761), RPC10 (COG1996)
